IMP biosynthesis via de novo pathway in Negativicoccus succinicivorans

Class: Purine metabolism. Proteins placed by automatic annotation (unreviewed entries).

Sub-pathway: IMP from 5-formamido-1-(5-phospho-D-ribosyl)imidazole-4-carboxamide
Step 1 of 1: IMP cyclohydrolase (EC 3.5.4.10); phosphoribosylaminoimidazolecarboxamide formyltransferase (EC 2.1.2.3). Genes: purH (HNR45_000779, A0A841R1T7)
  IMP + H2O = 5-formamido-1-(5-phospho-D-ribosyl)imidazole-4-carboxamide [RHEA:18445]
  (6R)-10-formyltetrahydrofolate + 5-amino-1-(5-phospho-beta-D-ribosyl)imidazole-4-carboxamide = 5-formamido-1-(5-phospho-D-ribosyl)imidazole-4-carboxamide + (6S)-5,6,7,8-tetrahydrofolate [RHEA:22192]

Sub-pathway: N(1)-(5-phospho-D-ribosyl)glycinamide from 5-phospho-alpha-D-ribose 1-diphosphate
Step 1 of 2: amidophosphoribosyltransferase (EC 2.4.2.14). Genes: purF (HNR45_000782, A0A841R3Z3)
  5-phospho-beta-D-ribosylamine + L-glutamate + diphosphate = 5-phospho-alpha-D-ribose 1-diphosphate + L-glutamine + H2O [RHEA:14905]
Step 2 of 2: phosphoribosylamine--glycine ligase (EC 6.3.4.13). Genes: purD (HNR45_000778, A0A841R1H9)
  5-phospho-beta-D-ribosylamine + glycine + ATP = N(1)-(5-phospho-beta-D-ribosyl)glycinamide + ADP + phosphate + H(+) [RHEA:17453]

Sub-pathway: N(2)-formyl-N(1)-(5-phospho-D-ribosyl)glycinamide from N(1)-(5-phospho-D-ribosyl)glycinamide (10-formyl THF route)
Step 1 of 1: phosphoribosylglycinamide formyltransferase 1 (EC 2.1.2.2). Genes: purN (HNR45_000780, A0A841R3M6)
  N(1)-(5-phospho-beta-D-ribosyl)glycinamide + (6R)-10-formyltetrahydrofolate = N(2)-formyl-N(1)-(5-phospho-beta-D-ribosyl)glycinamide + (6S)-5,6,7,8-tetrahydrofolate + H(+) [RHEA:15053]

Sub-pathway: 5-amino-1-(5-phospho-D-ribosyl)imidazole from N(2)-formyl-N(1)-(5-phospho-D-ribosyl)glycinamide
Step 2 of 2: phosphoribosylformylglycinamidine cyclo-ligase (EC 6.3.3.1). Genes: purM (HNR45_000781, A0A841R4P1)
  2-formamido-N(1)-(5-O-phospho-beta-D-ribosyl)acetamidine + ATP = 5-amino-1-(5-phospho-beta-D-ribosyl)imidazole + ADP + phosphate + H(+) [RHEA:23032]

Sub-pathway: 5-amino-1-(5-phospho-D-ribosyl)imidazole-4-carboxylate from 5-amino-1-(5-phospho-D-ribosyl)imidazole (N5-CAIR route)
Step 2 of 2: 5-(carboxyamino)imidazole ribonucleotide mutase (EC 5.4.99.18). Genes: purE (HNR45_000784, A0A841R2Z8)
  5-carboxyamino-1-(5-phospho-D-ribosyl)imidazole + H(+) = 5-amino-1-(5-phospho-D-ribosyl)imidazole-4-carboxylate [RHEA:13193]

Sub-pathway: 5-amino-1-(5-phospho-D-ribosyl)imidazole-4-carboxamide from 5-amino-1-(5-phospho-D-ribosyl)imidazole-4-carboxylate
Step 1 of 2: phosphoribosylaminoimidazolesuccinocarboxamide synthase (EC 6.3.2.6). Genes: purC (HNR45_000783, A0A841R3V4)
  5-amino-1-(5-phospho-D-ribosyl)imidazole-4-carboxylate + L-aspartate + ATP = (2S)-2-[5-amino-1-(5-phospho-beta-D-ribosyl)imidazole-4-carboxamido]succinate + ADP + phosphate + 2 H(+) [RHEA:22628]
Step 2 of 2: adenylosuccinate lyase (EC 4.3.2.2). Genes: HNR45_000913 (A0A841R479)
  N(6)-(1,2-dicarboxyethyl)-AMP = fumarate + AMP [RHEA:16853]
  (2S)-2-[5-amino-1-(5-phospho-beta-D-ribosyl)imidazole-4-carboxamido]succinate = 5-amino-1-(5-phospho-beta-D-ribosyl)imidazole-4-carboxamide + fumarate [RHEA:23920]
